Heme O biosynthesis in Saccharopolyspora karakumensis

Class: Porphyrin-containing compound metabolism. Proteins placed by automatic annotation (unreviewed entries).

Sub-pathway: heme O from protoheme
Step 1 of 1: heme o synthase (EC 2.5.1.141). Genes: ctaB (E1202_22815, A0A4R5BLG6), ctaB (E1202_16925, A0A4R5BN17)
  heme b + (2E,6E)-farnesyl diphosphate + H2O = Fe(II)-heme o + diphosphate [RHEA:28070]
